One subsystem of 16bestgem Ectocarpus fasciculatus MALE, a genome-scale metabolic model of Ectocarpus fasciculatus: 5 reactions.

1. S-adenosyl-L-methionine:methylarsonite As-methyltransferase
   2 dimethylarsinous acid + dioxygen → 2 cacodylate + 2 H+  (cytosol)

2. RXN-21019
   arsenous acid + 3 glutathione → arsenic triglutathione + 3 H2O  (cytosol)

3. RXN-22323
   methylarsonous acid + 2 glutathione → monomethylarsino-diglutathione + 2 H2O  (cytosol)

4. RXN-22324
   glutathione + dimethylarsinous acid → dimethylarsino-glutathione + H2O  (cytosol)

5. RXN-22337
   2 methylarsonous acid + dioxygen → 2 methylarsonate + 2 H+  (cytosol)

Subsystem: arsenic detoxification (mammals)